Pentose phosphate pathway in Stenotrophomonas acidaminiphila

Class: Carbohydrate degradation. Proteins placed by automatic annotation (unreviewed entries).

Sub-pathway: D-ribose 5-phosphate from D-ribulose 5-phosphate (non-oxidative stage)
Step 1 of 1: ribose-5-phosphate isomerase (EC 5.3.1.6). Genes: rpiA (AOT14_28530, A0A0R0DWA0)
  aldehydo-D-ribose 5-phosphate = D-ribulose 5-phosphate [RHEA:14657]

Sub-pathway: D-glyceraldehyde 3-phosphate and beta-D-fructose 6-phosphate from D-ribose 5-phosphate and D-xylulose 5-phosphate (non-oxidative stage)
Step 2 of 3: transaldolase (EC 2.2.1.2). Genes: talB_1 (AOT14_23500, A0A0S1B0Y3), talB_2 (AOT14_29270, A0A0S1B2M4)
  D-sedoheptulose 7-phosphate + D-glyceraldehyde 3-phosphate = D-erythrose 4-phosphate + beta-D-fructose 6-phosphate [RHEA:17053]

Sub-pathway: D-ribulose 5-phosphate from D-glucose 6-phosphate (oxidative stage)
Step 1 of 3: glucose-6-phosphate dehydrogenase (NADP(+)) (EC 1.1.1.49); glucose-6-phosphate dehydrogenase [NAD(P)(+)] (EC 1.1.1.363). Genes: zwf (AOT14_16500, A0A0S1AZ28)
  D-glucose 6-phosphate + NADP(+) = 6-phospho-D-glucono-1,5-lactone + NADPH + H(+) [RHEA:15841]
Step 2 of 3: 6-phosphogluconolactonase (EC 3.1.1.31). Genes: pgl (AOT14_16480, A0A0S1AZ59)
  6-phospho-D-glucono-1,5-lactone + H2O = 6-phospho-D-gluconate + H(+) [RHEA:12556]

Not placed at a step:
Other members. Genes: gndA (AOT14_07020, A0A0S1AWI1)
